A KEGG organism pathway
Organism: Desulfofarcimen acetoxidans (Prokaryotes > Bacteria > Clostridia > Desulfofarcimen)
Derived from the reference map by orthology, which does not show that the pathway is active here.

[Reactions]
Hydrogen selenide => Selenophosphoric acid. ATP + Hydrogen selenide + H2O <=> AMP + Selenophosphoric acid + Orthophosphate (R03595, EC 2.7.9.3). Catalysed by selenide, water dikinase: Dtox_0884, Dtox_3076.
L-Seryl-tRNA(Sec) + Selenophosphoric acid => L-Selenocysteinyl-tRNA(Sec). L-Seryl-tRNA(Sec) + Selenophosphoric acid <=> L-Selenocysteinyl-tRNA(Sec) + Orthophosphate (R08219, EC 2.9.1.1). Catalysed by L-seryl-tRNA(Ser) seleniumtransferase: Dtox_1646.
Selenate => Adenylyl selenate. ATP + Selenate <=> Diphosphate + Adenylyl selenate (R04929, EC 2.7.7.4). Catalysed by sulfate adenylyltransferase: Dtox_3579.
Selenohomocysteine => L-Selenomethionine. Selenohomocysteine + 5-Methyltetrahydropteroyltri-L-glutamate <=> L-Selenomethionine + Tetrahydropteroyltri-L-glutamate (R09365, EC 2.1.1.13). Catalysed by 5-methyltetrahydrofolate--homocysteine methyltransferase: Dtox_2941.
L-Selenomethionine => Selenomethionyl-tRNA(Met). ATP + L-Selenomethionine + tRNA(Met) <=> AMP + Diphosphate + Selenomethionyl-tRNA(Met) (R04773, EC 6.1.1.10). Catalysed by methionyl-tRNA synthetase: Dtox_0106.
Selenite => Hydrogen selenide. Hydrogen selenide + 3 NADP+ + 3 H2O <=> Selenite + 3 NADPH + 5 H+ (R03596, EC 1.8.1.9). Catalysed by thioredoxin reductase (NADPH): Dtox_1216, Dtox_1340.
Methylselenic acid => Methaneselenol. 2 NADPH + 2 H+ + Methylselenic acid <=> 2 NADP+ + 2 H2O + Methaneselenol (R09372, EC 1.8.1.9). Catalysed by thioredoxin reductase (NADPH): Dtox_1216, Dtox_1340.

[Compounds on the reference map, across all species]
Protein; L-Alanine; Hydrogen selenide; Dimethyl selenide; Selenophosphoric acid; L-Selenomethionine; Selenomethionyl-tRNA(Met); Selenite; Adenylyl selenate; L-Selenocysteine; Se-Methyl-L-selenocysteine; Se-Methylselenomethionine; gamma-Glutamyl-Se-methylselenocysteine; Selenate; Selenohomocysteine; L-Selenocystathionine; Methaneselenol; L-Seryl-tRNA(Sec); L-Selenocysteinyl-tRNA(Sec); O-Phosphoseryl-tRNA(Sec); Selenodiglutathione; Glutathioselenol; Trimethylselenonium; 1-Methylseleno-N-acetyl-D-galactosamine; Methylselenic acid; Methylselenopyruvate; Methylselenocysteine Se-oxide

The pathway described above: Selenocompound metabolism - Desulfofarcimen acetoxidans
KEGG pathway dae00450
Class: Metabolism > Metabolism of other amino acids
